Pathway: Alanine, aspartate and glutamate metabolism - Alcaligenes parafaecalis HL2
KEGG pathway apar00250
Organism: Alcaligenes parafaecalis HL2 (Prokaryotes > Bacteria > Betaproteobacteria > Burkholderiales)
Genes are placed on KEGG's reference pathway by orthology. The organism may not use every step.
Only part of this genome's gene assignments is listed here.
Class: Metabolism > Amino acid metabolism

Reactions:
- (S)-1-Pyrroline-5-carboxylate <=> L-Glutamate. (S)-1-Pyrroline-5-carboxylate + NAD+ + 2 H2O <=> L-Glutamate + NADH + H+ (R00707, EC 1.2.1.88). Catalysed by RHH-type transcriptional regulator, proline utilization regulon repressor / proline dehydrogenase / delta 1-pyrroline-5-carboxylate dehydrogenase: putA (AB1Z35_01680).
- (S)-1-Pyrroline-5-carboxylate <=> L-Glutamate. (S)-1-Pyrroline-5-carboxylate + NADP+ + 2 H2O <=> L-Glutamate + NADPH + H+ (R00708, EC 1.2.1.88). Catalysed by RHH-type transcriptional regulator, proline utilization regulon repressor / proline dehydrogenase / delta 1-pyrroline-5-carboxylate dehydrogenase: putA.
- L-Aspartate => N-(L-Arginino)succinate. ATP + L-Citrulline + L-Aspartate <=> AMP + Diphosphate + N-(L-Arginino)succinate (R01954, EC 6.3.4.5). Catalysed by argininosuccinate synthase: argG (AB1Z35_01500).
